A KEGG organism pathway
Organism: Frigoriglobus tundricola (Prokaryotes > Bacteria > Planctomycetota > Frigoriglobus)
Derived from the reference map by orthology, which does not show that the pathway is active here.

Reaction sequence 1
1. Pyruvate + Thiamin diphosphate => 2-(alpha-Hydroxyethyl)thiamine diphosphate. Pyruvate + Thiamin diphosphate <=> 2-(alpha-Hydroxyethyl)thiamine diphosphate + CO2 (R00014, EC 1.2.4.1). Catalysed by pyruvate dehydrogenase E1 component: FTUN_6776.
2. 2-(alpha-Hydroxyethyl)thiamine diphosphate + Enzyme N6-(lipoyl)lysine <=> [Dihydrolipoyllysine-residue acetyltransferase] S-acetyldihydrolipoyllysine + Thiamin diphosphate (R03270, EC 1.2.4.1). Catalysed by pyruvate dehydrogenase E1 component: FTUN_6776.
3. [Dihydrolipoyllysine-residue acetyltransferase] S-acetyldihydrolipoyllysine <=> Acetyl-CoA + Enzyme N6-(dihydrolipoyl)lysine. Acetyl-CoA + Enzyme N6-(dihydrolipoyl)lysine <=> CoA + [Dihydrolipoyllysine-residue acetyltransferase] S-acetyldihydrolipoyllysine (R02569, EC 2.3.1.12). Catalysed by pyruvate dehydrogenase E2 component (dihydrolipoyllysine-residue acetyltransferase): FTUN_6777.
  Alternative to steps 1-3: Pyruvate => Acetyl-CoA. Pyruvate + CoA + NAD+ <=> Acetyl-CoA + CO2 + NADH + H+ (R00209, EC 1.2.1.104). Catalysed by pyruvate dehydrogenase E1 component: FTUN_6776; dihydrolipoyl dehydrogenase: FTUN_3766, FTUN_2029; pyruvate dehydrogenase E2 component (dihydrolipoyllysine-residue acetyltransferase): FTUN_6777. Alternatively: 2 Reduced ferredoxin + Acetyl-CoA + CO2 + 2 H+ <=> 2 Oxidized ferredoxin + Pyruvate + CoA (R01196, EC 1.2.7.11). Catalysed by 2-oxoglutarate/2-oxoacid ferredoxin oxidoreductase subunit alpha: FTUN_5477; 2-oxoglutarate/2-oxoacid ferredoxin oxidoreductase subunit beta: FTUN_5478.
4. Enzyme N6-(dihydrolipoyl)lysine <=> Enzyme N6-(lipoyl)lysine. Enzyme N6-(dihydrolipoyl)lysine + NAD+ <=> Enzyme N6-(lipoyl)lysine + NADH + H+ (R07618, EC 1.8.1.4). Catalysed by dihydrolipoyl dehydrogenase: FTUN_3766, FTUN_2029.

Further reactions
  Pyruvate <=> Phosphoenolpyruvate. ATP + Pyruvate + Orthophosphate <=> AMP + Phosphoenolpyruvate + Diphosphate (R00206, EC 2.7.9.1). Catalysed by pyruvate, orthophosphate dikinase: FTUN_5918.
  Acetyl phosphate <=> Acetate. ATP + Acetate <=> ADP + Acetyl phosphate (R00315, EC 2.7.2.1). Catalysed by acetate kinase: FTUN_0920, FTUN_2170.
  Oxaloacetate <=> (S)-Malate. (S)-Malate + NAD+ <=> Oxaloacetate + NADH + H+ (R00342, EC 1.1.1.37). Catalysed by malate dehydrogenase: FTUN_2360.
  Phosphoenolpyruvate => Pyruvate. ATP + Pyruvate <=> ADP + Phosphoenolpyruvate (R00200, EC 2.7.1.40). Catalysed by pyruvate kinase: FTUN_0295, FTUN_0532.
  Acetyl phosphate => Acetate. Acetyl phosphate + H2O <=> Acetate + Orthophosphate (R00317, EC 3.6.1.7). Catalysed by acylphosphatase: FTUN_0846.
  Acetate <=> Acetyl adenylate. ATP + Acetate <=> Diphosphate + Acetyl adenylate (R00316, EC 6.2.1.1). Catalysed by acetyl-CoA synthetase: FTUN_7016.
  Acetyl adenylate <=> Acetyl-CoA. Acetyl adenylate + CoA <=> AMP + Acetyl-CoA (R00236, EC 6.2.1.1). Catalysed by acetyl-CoA synthetase: FTUN_7016.
  Acetyl-CoA => Acetoacetyl-CoA. 2 Acetyl-CoA <=> CoA + Acetoacetyl-CoA (R00238, EC 2.3.1.9). Catalysed by acetyl-CoA C-acetyltransferase: FTUN_4288.
  Pyruvate => Oxaloacetate. ATP + Pyruvate + HCO3- <=> ADP + Orthophosphate + Oxaloacetate (R00344, EC 6.4.1.1). Catalysed by pyruvate carboxylase: FTUN_7121.
  Pyruvate => Acetate. Pyruvate + Ubiquinone + H2O <=> Acetate + Ubiquinol + CO2 (R03145, EC 1.2.5.1). Catalysed by pyruvate dehydrogenase (quinone): FTUN_0669.
  Acetyl-CoA => Malonyl-CoA. ATP + Acetyl-CoA + HCO3- <=> ADP + Orthophosphate + Malonyl-CoA (R00742, EC 6.4.1.2). Catalysed by acetyl-CoA carboxylase, biotin carboxylase subunit: FTUN_3531; acetyl-CoA carboxylase carboxyl transferase subunit alpha: FTUN_8001; acetyl-CoA carboxylase carboxyl transferase subunit beta: FTUN_2368; acetyl-CoA carboxylase biotin carboxyl carrier protein: FTUN_3528.
  Acetyl-CoA => alpha-Isopropylmalate. alpha-Isopropylmalate + CoA <=> Acetyl-CoA + 3-Methyl-2-oxobutanoic acid + H2O (R01213, EC 2.3.3.13). Catalysed by 2-isopropylmalate synthase: FTUN_8453, FTUN_0991.
  Phosphoenolpyruvate => Pyruvate. Nucleoside triphosphate + Pyruvate <=> NDP + Phosphoenolpyruvate (R02320, EC 2.7.1.40). Catalysed by pyruvate kinase: FTUN_0295, FTUN_0532.
  Oxaloacetate <=> Phosphoenolpyruvate. GTP + Oxaloacetate <=> GDP + Phosphoenolpyruvate + CO2 (R00431, EC 4.1.1.32). Catalysed by phosphoenolpyruvate carboxykinase (GTP): FTUN_7466.
  Oxaloacetate <=> Phosphoenolpyruvate. ITP + Oxaloacetate <=> IDP + Phosphoenolpyruvate + CO2 (R00726, EC 4.1.1.32). Catalysed by phosphoenolpyruvate carboxykinase (GTP): FTUN_7466.
  (S)-Malate <=> Fumarate. (S)-Malate <=> Fumarate + H2O (R01082, EC 4.2.1.2). Catalysed by fumarate hydratase, class II: FTUN_4376.
  (S)-Lactate => Pyruvate. (S)-Lactate + 2 Ferricytochrome c <=> Pyruvate + 2 Ferrocytochrome c + 2 H+ (R00196, EC 1.1.2.3). Catalysed by L-lactate dehydrogenase (cytochrome): FTUN_8313.
  Ethanol <=> Acetaldehyde. Ethanol + NADP+ <=> Acetaldehyde + NADPH + H+ (R00746, EC 1.1.1.2). Catalysed by alcohol/geraniol dehydrogenase (NADP+): FTUN_2805; alcohol dehydrogenase (NADP+): FTUN_2730, FTUN_5932, FTUN_6735, FTUN_6863, FTUN_2181.
  Acetaldehyde <=> Acetate. Acetaldehyde + NAD+ + H2O <=> Acetate + NADH + H+ (R00710, EC 1.2.1.3). Catalysed by aldehyde dehydrogenase (NAD+): FTUN_5684, FTUN_2019.
  Acetaldehyde <=> Acetate. Acetaldehyde + NADP+ + H2O <=> Acetate + NADPH + H+ (R00711, EC 1.2.1.-). Catalysed by aldehyde dehydrogenase: FTUN_2529.
  Ethanol <=> Acetaldehyde. Ethanol + NAD+ <=> Acetaldehyde + NADH + H+ (R00754, EC 1.1.1.1). Catalysed by alcohol dehydrogenase, propanol-preferring: FTUN_2530, FTUN_2178.
  (R)-S-Lactoylglutathione => (R)-Lactate. (R)-S-Lactoylglutathione + H2O <=> Glutathione + (R)-Lactate (R01736, EC 3.1.2.6). Catalysed by hydroxyacylglutathione hydrolase: FTUN_4018, FTUN_4997, FTUN_0506.
  (R)-S-Lactoylglutathione <=> Methylglyoxal. (R)-S-Lactoylglutathione <=> Glutathione + Methylglyoxal (R02530, EC 4.4.1.5). Catalysed by lactoylglutathione lyase: FTUN_8822.
  Ethanol <=> Acetaldehyde. Ethanol + 2 Ferricytochrome c <=> 2 Ferrocytochrome c + Acetaldehyde + 2 H+ (R05198, EC 1.1.2.8). Catalysed by alcohol dehydrogenase (cytochrome c): FTUN_4805.

Compounds on the reference map, across all species
Pyruvate; Acetyl-CoA; Acetate; Oxaloacetate; Succinate; Formate; Thiamin diphosphate; Phosphoenolpyruvate; Malonyl-CoA; Acetaldehyde; Fumarate; (S)-Malate; (S)-Lactate; Acetyl phosphate; (R)-Lactate; Acetoacetyl-CoA; (S)-Lactaldehyde; Ethanol; Methylglyoxal; (R)-Lactaldehyde; (R)-2-Hydroxybutane-1,2,4-tricarboxylate; (R)-2-Ethylmalate; alpha-Isopropylmalate; Acetylenedicarboxylate; (R)-S-Lactoylglutathione; 2-Hydroxyethylenedicarboxylate; 2-(alpha-Hydroxyethyl)thiamine diphosphate; Acetyl adenylate; 2-Propylmalate; Enzyme N6-(lipoyl)lysine; Enzyme N6-(dihydrolipoyl)lysine; [Dihydrolipoyllysine-residue acetyltransferase] S-acetyldihydrolipoyllysine

Name of this pathway: Pyruvate metabolism - Frigoriglobus tundricola
KEGG pathway ftj00620
Class: Metabolism > Carbohydrate metabolism

Modules complete in this genome
  Pyruvate oxidation, pyruvate => acetyl-CoA (M00307)

Related pathways
  Glycolysis / Gluconeogenesis; Citrate cycle (TCA cycle); Fatty acid biosynthesis; Alanine, aspartate and glutamate metabolism; Glycine, serine and threonine metabolism; Valine, leucine and isoleucine biosynthesis; Lysine biosynthesis; Glyoxylate and dicarboxylate metabolism; Propanoate metabolism; Butanoate metabolism; Nicotinate and nicotinamide metabolism; Biosynthesis of enediyne antibiotics
